MapMan bin: RNA processing > organelle machinery > RNA modification > C-to-U RNA editing > PPR-type RNA editing factor activities > RNA editing factor (MEF35)
Species: Brassica rapa
Database: MapMan bin assignment (PLAZA 5.0)
Identifier: 16.11.3.3.4.25
Parent bin: RNA processing > organelle machinery > RNA modification > C-to-U RNA editing > PPR-type RNA editing factor activities

Genes assigned to this bin (1):
- BraA08t33027Z
